Energy Metabolism in Halomonas utahensis P halo
Subsystem of EMBL GEMs Halomonas utahensis P halo, a genome-scale metabolic model of Halomonas utahensis P halo. It holds 4 reactions and 1 gene.
The model file names no subsystems; reactions are grouped by the subsystem or pathway that their identifiers have in BiGG, VMH, KEGG or MetaCyc, so a group may be only a fragment of its pathway.

1. Ferredoxin NADPH linked hydrogenase
   2 H2 + NADP+ + Ferredoxin (oxidized form 4:2) <=> 3 H+ + NADPH + Ferredoxin (reduced form 4:2)  (cytosol)

2. Cytochrome-c oxidase (2 protons translocated) periplasm, EC 1.9.3.1
   4 H+ [cytosol] + 0.5 O2 [cytosol] + 2 Ferrocytochrome C [cytosol] => H2O [cytosol] + 2 H+ [periplasm] + 2 Ferricytochrome c [cytosol]

3. Cytochrome b Cytochrome c electron transfer
   Ferrocytochrome c C42H53FeN8O6S2 + Ferricytochrome c <=> Ferricytochrome b + Ferrocytochrome C  (cytosol)
   Genes: WP_077530743.1

4. Cytochrome b Menaquinone oxidoreductase
   Menaquinol 8 [cytosol] + 2 Ferricytochrome b [cytosol] => Menaquinone 8 [cytosol] + 2 H+ [periplasm] + 2 Ferrocytochrome c C42H53FeN8O6S2 [cytosol]